Organism: Coffea canephora
Source: MapMan bin assignment (PLAZA 5.0)

Genes assigned to this bin (1):
- Cc07_g11900

MapMan bin: Protein modification > lipidation > glycophosphatidylinositol (GPI) anchor addition > GPI pre-assembly > GPI N-acetylglucosamine transferase complex > component PIG-H
Identifier: 18.3.4.1.1.3
Parent bin: Protein modification > lipidation > glycophosphatidylinositol (GPI) anchor addition > GPI pre-assembly > GPI N-acetylglucosamine transferase complex
